UMP biosynthesis via de novo pathway in Micromonospora rifamycinica

Class: Pyrimidine metabolism. Proteins placed by automatic annotation (unreviewed entries).

Sub-pathway: (S)-dihydroorotate from bicarbonate
Step 1 of 3: carbamoyl-phosphate synthase (glutamine-hydrolyzing) (EC 6.3.5.5); glutaminase (EC 3.5.1.2). Genes: carA (GA0070623_5834, A0A109IJL5)
  hydrogencarbonate + L-glutamine + 2 ATP + H2O = carbamoyl phosphate + L-glutamate + 2 ADP + phosphate + 2 H(+) [RHEA:18633]
  L-glutamine + H2O = L-glutamate + NH4(+) [RHEA:15889]
Step 1 of 3: carbamoyl-phosphate synthase (glutamine-hydrolyzing) (EC 6.3.5.5); carbamoyl-phosphate synthase (ammonia) (EC 6.3.4.16). Genes: carB (GA0070623_5835, A0A120F8F4)
  hydrogencarbonate + L-glutamine + 2 ATP + H2O = carbamoyl phosphate + L-glutamate + 2 ADP + phosphate + 2 H(+) [RHEA:18633]
  hydrogencarbonate + NH4(+) + 2 ATP = carbamoyl phosphate + 2 ADP + phosphate + 2 H(+) [RHEA:18029]
Step 2 of 3: aspartate carbamoyltransferase (EC 2.1.3.2). Genes: pyrB (GA0070623_5832, A0A125Q1C4)
  carbamoyl phosphate + L-aspartate = N-carbamoyl-L-aspartate + phosphate + H(+) [RHEA:20013]
Step 3 of 3: dihydroorotase (EC 3.5.2.3). Genes: pyrC (GA0070623_5833, A0A120F8F2)
  (S)-dihydroorotate + H2O = N-carbamoyl-L-aspartate + H(+) [RHEA:24296]

Sub-pathway: orotate from (S)-dihydroorotate (quinone route)
Step 1 of 1: dihydroorotate dehydrogenase (quinone) (EC 1.3.5.2). Genes: pyrD (GA0070623_5836, A0A1C5KFT9)
  (S)-dihydroorotate + a quinone = orotate + a quinol [RHEA:30187]

Sub-pathway: UMP from orotate
Step 1 of 2: orotate phosphoribosyltransferase (EC 2.4.2.10). Genes: pyrE (GA0070623_3580, A0A125Q1A7)
  orotidine 5'-phosphate + diphosphate = orotate + 5-phospho-alpha-D-ribose 1-diphosphate [RHEA:10380]
Step 2 of 2: orotidine-5'-phosphate decarboxylase (EC 4.1.1.23). Genes: pyrF (GA0070623_5838, A0A109IJN2)
  orotidine 5'-phosphate + H(+) = UMP + CO2 [RHEA:11596]
